Cholesterol biosynthesis in Temnothorax curvispinosus

Class: Steroid biosynthesis. Proteins placed by automatic annotation (unreviewed entries).

Member: diphosphomevalonate decarboxylase (EC 4.1.1.33). Genes: LOC112467634 (A0A6J1RGZ3)
  (R)-5-diphosphomevalonate + ATP = isopentenyl diphosphate + ADP + CO2 + phosphate [RHEA:23732]
